Methane metabolism in Enterobacter quasihormaechei
Subsystem of 2529382.3 (emmamglass/ProbioticsAndWomensHealth), a genome-scale metabolic model of Enterobacter quasihormaechei. It holds 12 reactions and 22 genes.
The model file names no subsystems; reactions are grouped by the subsystem or pathway that their identifiers have in BiGG, VMH, KEGG or MetaCyc, so a group may be only a fragment of its pathway.
Identifiers like shal:SHALO_1293 are KEGG genes, often of other species, which seem to stand in for this genome's matching genes.

- Reducedferredoxin + CO2 + 3 H+ <-> CO + Oxidizedferredoxin + H2O in the cytosol. carbon-monoxide,water:ferredoxin oxidoreductase (EC 1.2.7.4), encoded by shal:SHALO_1293 or dde:Dde_0476 or dhy:DESAM_22496.
- Formylmethanofuran + H2O <-> Methanofuran + Formate in the cytosol. rxn07849 (EC 1.2.99.5), encoded by afu:AF_0433.
- NADP + Formate -> NADPH + CO2 in the cytosol. Formate dehydrogenase (NADP+) (EC 1.17.1.10, 1.2.1.43), encoded by toc:Toce_0785 or gem:GM21_0673 or dal:Dalk_2596.
- H2O + S-Formylglutathione <-> GSH + Formate + H+ in the cytosol. S-FORMYLGLUTATHIONE-HYDROLASE-RXN (EC 3.1.2.12), encoded by ecli:ECNIH5_14535.
- S-(Hydroxymethyl)glutathione + NAD <-> S-Formylglutathione + NADH + H+ in the cytosol. RXN-2962 (EC 1.-.-.-, 1.1.1.284), encoded by acac:EYQ97_13520 or eclz:LI64_11740.
- Coenzyme F420 + ATP + L-Glutamate -> 5-O-({[(2S)-1-{[(1S)-1-carboxylato-4-{[(1S)-1-carboxylato-4-{[(1S)-1,3-dicarboxylatopropyl]amino}-4-oxobutyl]amino}-4-oxobutyl]amino}-1-oxopropan-2-yl]oxy}phosphinato)-1-deoxy-1-(8-hydroxy-2,4-dioxo-2H-pyrimido[4,5-b]quinolin-3-id-10(4H)-yl)-D-ribitol + ADP + Phosphate + H+ in the cytosol. L-glutamate:coenzyme gamma-F420-2 (ADP-forming) (EC 6.3.2.32), encoded by cman:A9D14_02485.
- H4MPT + L-Serine <-> 5,10-Methylenetetrahydromethanopterin + H2O + Glycine in the cytosol. 5,10-methylenetetrahydromethanopterin:glycine hydroxymethyltransferase (EC 2.1.2.-, 2.1.2.1), encoded by aji:C0Z10_10315 or esh:C1N69_16960.
- Glycerone-phosphate + Glyceraldehyde3-phosphate <-> D-fructose-1,6-bisphosphate in the cytosol. Fructose-Bisphosphate Aldolase, Putative (EC 4.1.2.13), encoded by ecli:ECNIH5_14215 or dov:DSCO28_33870 or eclz:LI64_17500.
- D-fructose-1,6-bisphosphate + H2O <-> Phosphate + D-fructose-6-phosphate in the cytosol. Fructose-1,6-Bisphosphatase, Putative / D-Fructose-1,6-Bisphosphate 1-Phosphohydrolase, Putative / Fbpase, Putative (EC 3.1.3.11), encoded by ebg:FAI37_07275 or eas:Entas_0446.
- ATP + D-fructose-6-phosphate <-> ADP + H+ + D-fructose-1,6-bisphosphate in the cytosol. Phosphofructokinase (EC 2.7.1.11), encoded by ecle:ECNIH2_23030 or ecli:ECNIH5_08820.
- H+ + Coenzyme F420 + H2 <-> Reduced coenzyme F420 in the cytosol. Hydrogen:Coenzyme F420 Oxidoreductase (EC 1.12.98.1), encoded by dfo:Dform_00936.
- 7,8-didemethyl-8-hydroxy-5-deazariboflavin + lactyl-(2)-diphospho-(5')-guanosine -> 10-[(2S,3S,4R)-5-{[(1S)-1-carboxylatoethyl phosphonato]oxy}-2,3,4-trihydroxypentyl]-8-hydroxy- 2,4-dioxo-2H,3H,4H,10H-pyrimido[4,5-b]quinolin-3-ide + H+ + GMP in the cytosol. (2S)-Lactyl-2-Diphospho-5'-Guanosine:7,8-Didemethyl-8-Hydroxy-5-Deazariboflavin Lactylphosphotransferase (EC 2.7.8.28), encoded by meb:Abm4_1487.